LOC_Os02g42585 targets (part 9 of 10)
Oryza sativa Japonica Group, PlantRegMap

Genes with the motif in their promoter, continued:
LOC_Os10g06800, LOC_Os10g06810, LOC_Os10g06890, LOC_Os10g06930, LOC_Os10g06939, LOC_Os10g06950, LOC_Os10g07060, LOC_Os10g07080, LOC_Os10g07114, LOC_Os10g07120, LOC_Os10g07130, LOC_Os10g07270, LOC_Os10g07280, LOC_Os10g07310, LOC_Os10g07340, LOC_Os10g07380, LOC_Os10g07420, LOC_Os10g07430, LOC_Os10g07440, LOC_Os10g07450, LOC_Os10g07460, LOC_Os10g07470, LOC_Os10g07546, LOC_Os10g07552, LOC_Os10g07554,
LOC_Os10g07966, LOC_Os10g08002, LOC_Os10g08011, LOC_Os10g08014, LOC_Os10g08040, LOC_Os10g08070, LOC_Os10g08110, LOC_Os10g08120, LOC_Os10g08130, LOC_Os10g08160, LOC_Os10g08180, LOC_Os10g08240, LOC_Os10g08260, LOC_Os10g08300, LOC_Os10g08340, LOC_Os10g08400, LOC_Os10g08490, LOC_Os10g08500, LOC_Os10g08550, LOC_Os10g08580, LOC_Os10g08620, LOC_Os10g08740, LOC_Os10g08750, LOC_Os10g08820, LOC_Os10g08830,
LOC_Os10g08840, LOC_Os10g08850, LOC_Os10g08879, LOC_Os10g08920, LOC_Os10g08930, LOC_Os10g08950, LOC_Os10g08960, LOC_Os10g08970, LOC_Os10g08980, LOC_Os10g09090, LOC_Os10g09130, LOC_Os10g09150, LOC_Os10g09190, LOC_Os10g09200, LOC_Os10g09240, LOC_Os10g09290, LOC_Os10g09430, LOC_Os10g09450, LOC_Os10g09550, LOC_Os10g09590, LOC_Os10g09600, LOC_Os10g09684, LOC_Os10g09700, LOC_Os10g09710, LOC_Os10g09740,
LOC_Os10g09750, LOC_Os10g09790, LOC_Os10g09820, LOC_Os10g09880, LOC_Os10g09900, LOC_Os10g09910, LOC_Os10g09950, LOC_Os10g09990, LOC_Os10g10020, LOC_Os10g10080, LOC_Os10g10140, LOC_Os10g10214, LOC_Os10g10230, LOC_Os10g10260, LOC_Os10g10270, LOC_Os10g10280, LOC_Os10g10310, LOC_Os10g10320, LOC_Os10g10334, LOC_Os10g10350, LOC_Os10g10390, LOC_Os10g10420, LOC_Os10g10450, LOC_Os10g10500, LOC_Os10g10530,
LOC_Os10g10550, LOC_Os10g10560, LOC_Os10g10580, LOC_Os10g10630, LOC_Os10g10680, LOC_Os10g10724, LOC_Os10g10794, LOC_Os10g10890, LOC_Os10g10904, LOC_Os10g10960, LOC_Os10g11110, LOC_Os10g11150, LOC_Os10g11160, LOC_Os10g11180, LOC_Os10g11220, LOC_Os10g11320, LOC_Os10g11340, LOC_Os10g11384, LOC_Os10g11400, LOC_Os10g11520, LOC_Os10g11550, LOC_Os10g11570, LOC_Os10g11630, LOC_Os10g11640, LOC_Os10g11710,
LOC_Os10g11770, LOC_Os10g11940, LOC_Os10g12090, LOC_Os10g12120, LOC_Os10g12140, LOC_Os10g12160, LOC_Os10g12220, LOC_Os10g12232, LOC_Os10g12240, LOC_Os10g12300, LOC_Os10g12320, LOC_Os10g12330, LOC_Os10g12354, LOC_Os10g12380, LOC_Os10g12548, LOC_Os10g12610, LOC_Os10g12620, LOC_Os10g13310, LOC_Os10g13360, LOC_Os10g13380, LOC_Os10g13540, LOC_Os10g13590, LOC_Os10g13610, LOC_Os10g13650, LOC_Os10g13800,
LOC_Os10g13870, LOC_Os10g13900, LOC_Os10g14030, LOC_Os10g14230, LOC_Os10g14270, LOC_Os10g14814, LOC_Os10g14840, LOC_Os10g15000, LOC_Os10g15020, LOC_Os10g15060, LOC_Os10g15120, LOC_Os10g15140, LOC_Os10g15240, LOC_Os10g15310, LOC_Os10g15340, LOC_Os10g15360, LOC_Os10g15390, LOC_Os10g16810, LOC_Os10g16850, LOC_Os10g16860, LOC_Os10g16930, LOC_Os10g17020, LOC_Os10g17050, LOC_Os10g17100, LOC_Os10g17110,
LOC_Os10g17120, LOC_Os10g17180, LOC_Os10g17260, LOC_Os10g17454, LOC_Os10g17470, LOC_Os10g17489, LOC_Os10g17510, LOC_Os10g17520, LOC_Os10g17700, LOC_Os10g17740, LOC_Os10g17800, LOC_Os10g17880, LOC_Os10g17930, LOC_Os10g17940, LOC_Os10g17980, LOC_Os10g18010, LOC_Os10g18026, LOC_Os10g18099, LOC_Os10g18150, LOC_Os10g18180, LOC_Os10g18220, LOC_Os10g18330, LOC_Os10g18400, LOC_Os10g18500, LOC_Os10g18510,
LOC_Os10g18520, LOC_Os10g18560, LOC_Os10g18620, LOC_Os10g18660, LOC_Os10g18700, LOC_Os10g18704, LOC_Os10g18810, LOC_Os10g18840, LOC_Os10g18910, LOC_Os10g19010, LOC_Os10g19080, LOC_Os10g19100, LOC_Os10g19110, LOC_Os10g19150, LOC_Os10g19200, LOC_Os10g19210, LOC_Os10g19240, LOC_Os10g19820, LOC_Os10g19850, LOC_Os10g19919, LOC_Os10g20040, LOC_Os10g20060, LOC_Os10g20210, LOC_Os10g20230, LOC_Os10g20300,
LOC_Os10g20390, LOC_Os10g20450, LOC_Os10g20470, LOC_Os10g20500, LOC_Os10g20510, LOC_Os10g20590, LOC_Os10g20610, LOC_Os10g20640, LOC_Os10g20700, LOC_Os10g20710, LOC_Os10g20750, LOC_Os10g20900, LOC_Os10g20990, LOC_Os10g21000, LOC_Os10g21040, LOC_Os10g21060, LOC_Os10g21070, LOC_Os10g21160, LOC_Os10g21170, LOC_Os10g21380, LOC_Os10g21390, LOC_Os10g21430, LOC_Os10g21470, LOC_Os10g21479, LOC_Os10g21500,
LOC_Os10g21540, LOC_Os10g21550, LOC_Os10g21560, LOC_Os10g21620, LOC_Os10g21660, LOC_Os10g21690, LOC_Os10g21700, LOC_Os10g21720, LOC_Os10g21784, LOC_Os10g21790, LOC_Os10g21890, LOC_Os10g21920, LOC_Os10g21940, LOC_Os10g21950, LOC_Os10g21970, LOC_Os10g22070, LOC_Os10g22080, LOC_Os10g22100, LOC_Os10g22130, LOC_Os10g22150, LOC_Os10g22170, LOC_Os10g22190, LOC_Os10g22330, LOC_Os10g22362, LOC_Os10g22380,
LOC_Os10g22394, LOC_Os10g22410, LOC_Os10g22440, LOC_Os10g22450, LOC_Os10g22540, LOC_Os10g22550, LOC_Os10g22580, LOC_Os10g22610, LOC_Os10g22700, LOC_Os10g22760, LOC_Os10g22770, LOC_Os10g22810, LOC_Os10g22830, LOC_Os10g22850, LOC_Os10g22910, LOC_Os10g22930, LOC_Os10g22960, LOC_Os10g22990, LOC_Os10g23050, LOC_Os10g23080, LOC_Os10g23100, LOC_Os10g23160, LOC_Os10g23204, LOC_Os10g23230, LOC_Os10g23250,
LOC_Os10g23300, LOC_Os10g23310, LOC_Os10g23320, LOC_Os10g23830, LOC_Os10g23840, LOC_Os10g23884, LOC_Os10g23940, LOC_Os10g23980, LOC_Os10g24000, LOC_Os10g24020, LOC_Os10g24030, LOC_Os10g24070, LOC_Os10g24090, LOC_Os10g24110, LOC_Os10g24190, LOC_Os10g24240, LOC_Os10g24250, LOC_Os10g24310, LOC_Os10g24400, LOC_Os10g24450, LOC_Os10g24600, LOC_Os10g24830, LOC_Os10g24840, LOC_Os10g24850, LOC_Os10g24860,
LOC_Os10g24880, LOC_Os10g25060, LOC_Os10g25110, LOC_Os10g25200, LOC_Os10g25210, LOC_Os10g25220, LOC_Os10g25250, LOC_Os10g25260, LOC_Os10g25290, LOC_Os10g25300, LOC_Os10g25349, LOC_Os10g25400, LOC_Os10g25430, LOC_Os10g25540, LOC_Os10g25590, LOC_Os10g25600, LOC_Os10g25620, LOC_Os10g25660, LOC_Os10g25670, LOC_Os10g25680, LOC_Os10g25800, LOC_Os10g25810, LOC_Os10g25980, LOC_Os10g26010, LOC_Os10g26020,
LOC_Os10g26050, LOC_Os10g26070, LOC_Os10g26100, LOC_Os10g26110, LOC_Os10g26130, LOC_Os10g26140, LOC_Os10g26145, LOC_Os10g26150, LOC_Os10g26164, LOC_Os10g26180, LOC_Os10g26220, LOC_Os10g26240, LOC_Os10g26260, LOC_Os10g26270, LOC_Os10g26280, LOC_Os10g26290, LOC_Os10g26340, LOC_Os10g26380, LOC_Os10g26480, LOC_Os10g26490, LOC_Os10g26510, LOC_Os10g26540, LOC_Os10g26590, LOC_Os10g26610, LOC_Os10g26630,
LOC_Os10g26650, LOC_Os10g26660, LOC_Os10g26670, LOC_Os10g26730, LOC_Os10g26750, LOC_Os10g26850, LOC_Os10g26859, LOC_Os10g26980, LOC_Os10g27000, LOC_Os10g27030, LOC_Os10g27060, LOC_Os10g27100, LOC_Os10g27150, LOC_Os10g27174, LOC_Os10g27180, LOC_Os10g27190, LOC_Os10g27260, LOC_Os10g27274, LOC_Os10g27320, LOC_Os10g27330, LOC_Os10g27340, LOC_Os10g27350, LOC_Os10g27360, LOC_Os10g27370, LOC_Os10g27390,
LOC_Os10g27400, LOC_Os10g27430, LOC_Os10g27450, LOC_Os10g27470, LOC_Os10g27990, LOC_Os10g28009, LOC_Os10g28094, LOC_Os10g28110, LOC_Os10g28130, LOC_Os10g28210, LOC_Os10g28230, LOC_Os10g28260, LOC_Os10g28280, LOC_Os10g28290, LOC_Os10g28330, LOC_Os10g28380, LOC_Os10g28400, LOC_Os10g28410, LOC_Os10g28460, LOC_Os10g28480, LOC_Os10g28520, LOC_Os10g28550, LOC_Os10g28580, LOC_Os10g28590, LOC_Os10g28640,
LOC_Os10g28750, LOC_Os10g28770, LOC_Os10g28780, LOC_Os10g28790, LOC_Os10g28820, LOC_Os10g28830, LOC_Os10g28840, LOC_Os10g28960, LOC_Os10g28990, LOC_Os10g29000, LOC_Os10g29020, LOC_Os10g29040, LOC_Os10g29060, LOC_Os10g29100, LOC_Os10g29120, LOC_Os10g29130, LOC_Os10g29150, LOC_Os10g29210, LOC_Os10g29220, LOC_Os10g29230, LOC_Os10g29274, LOC_Os10g29290, LOC_Os10g29320, LOC_Os10g29330, LOC_Os10g29410,
LOC_Os10g29420, LOC_Os10g29440, LOC_Os10g29460, LOC_Os10g29514, LOC_Os10g29570, LOC_Os10g29580, LOC_Os10g29610, LOC_Os10g29650, LOC_Os10g29660, LOC_Os10g29680, LOC_Os10g29690, LOC_Os10g29720, LOC_Os10g29750, LOC_Os10g29790, LOC_Os10g29810, LOC_Os10g29830, LOC_Os10g29900, LOC_Os10g29920, LOC_Os10g29930, LOC_Os10g29940, LOC_Os10g29980, LOC_Os10g30070, LOC_Os10g30100, LOC_Os10g30130, LOC_Os10g30170,
LOC_Os10g30190, LOC_Os10g30200, LOC_Os10g30210, LOC_Os10g30250, LOC_Os10g30270, LOC_Os10g30280, LOC_Os10g30300, LOC_Os10g30310, LOC_Os10g30420, LOC_Os10g30460, LOC_Os10g30490, LOC_Os10g30510, LOC_Os10g30550, LOC_Os10g30580, LOC_Os10g30590, LOC_Os10g30610, LOC_Os10g30620, LOC_Os10g30640, LOC_Os10g30660, LOC_Os10g30680, LOC_Os10g30719, LOC_Os10g30750, LOC_Os10g30760, LOC_Os10g30820, LOC_Os10g30860,
LOC_Os10g30870, LOC_Os10g30880, LOC_Os10g30944, LOC_Os10g30951, LOC_Os10g30960, LOC_Os10g31000, LOC_Os10g31030, LOC_Os10g31050, LOC_Os10g31070, LOC_Os10g31110, LOC_Os10g31170, LOC_Os10g31240, LOC_Os10g31280, LOC_Os10g31310, LOC_Os10g31340, LOC_Os10g31360, LOC_Os10g31520, LOC_Os10g31600, LOC_Os10g31650, LOC_Os10g31700, LOC_Os10g31740, LOC_Os10g31790, LOC_Os10g31850, LOC_Os10g31864, LOC_Os10g31880,
LOC_Os10g31900, LOC_Os10g31910, LOC_Os10g31950, LOC_Os10g31970, LOC_Os10g32010, LOC_Os10g32050, LOC_Os10g32060, LOC_Os10g32070, LOC_Os10g32100, LOC_Os10g32110, LOC_Os10g32150, LOC_Os10g32190, LOC_Os10g32240, LOC_Os10g32280, LOC_Os10g32300, LOC_Os10g32348, LOC_Os10g32420, LOC_Os10g32444, LOC_Os10g32470, LOC_Os10g32500, LOC_Os10g32550, LOC_Os10g32570, LOC_Os10g32580, LOC_Os10g32620, LOC_Os10g32649,
LOC_Os10g32680, LOC_Os10g32690, LOC_Os10g32740, LOC_Os10g32780, LOC_Os10g32790, LOC_Os10g32820, LOC_Os10g32830, LOC_Os10g32850, LOC_Os10g32860, LOC_Os10g32880, LOC_Os10g32910, LOC_Os10g32920, LOC_Os10g32940, LOC_Os10g32970, LOC_Os10g32990, LOC_Os10g33050, LOC_Os10g33070, LOC_Os10g33200, LOC_Os10g33240, LOC_Os10g33270, LOC_Os10g33275, LOC_Os10g33290, LOC_Os10g33360, LOC_Os10g33420, LOC_Os10g33440,
LOC_Os10g33460, LOC_Os10g33500, LOC_Os10g33520, LOC_Os10g33530, LOC_Os10g33550, LOC_Os10g33600, LOC_Os10g33620, LOC_Os10g33660, LOC_Os10g33700, LOC_Os10g33710, LOC_Os10g33740, LOC_Os10g33770, LOC_Os10g33780, LOC_Os10g33790, LOC_Os10g33800, LOC_Os10g33820, LOC_Os10g33840, LOC_Os10g33850, LOC_Os10g33874, LOC_Os10g33910, LOC_Os10g33954, LOC_Os10g33980, LOC_Os10g34010, LOC_Os10g34030, LOC_Os10g34071,
LOC_Os10g34120, LOC_Os10g34170, LOC_Os10g34180, LOC_Os10g34200, LOC_Os10g34220, LOC_Os10g34280, LOC_Os10g34290, LOC_Os10g34320, LOC_Os10g34330, LOC_Os10g34350, LOC_Os10g34370, LOC_Os10g34390, LOC_Os10g34420, LOC_Os10g34430, LOC_Os10g34440, LOC_Os10g34450, LOC_Os10g34470, LOC_Os10g34490, LOC_Os10g34540, LOC_Os10g34560, LOC_Os10g34570, LOC_Os10g34590, LOC_Os10g34602, LOC_Os10g34660, LOC_Os10g34670,
LOC_Os10g34700, LOC_Os10g34710, LOC_Os10g34740, LOC_Os10g34750, LOC_Os10g34770, LOC_Os10g34810, LOC_Os10g34820, LOC_Os10g34860, LOC_Os10g34884, LOC_Os10g34890, LOC_Os10g34902, LOC_Os10g34930, LOC_Os10g34980, LOC_Os10g34990, LOC_Os10g35000, LOC_Os10g35010, LOC_Os10g35040, LOC_Os10g35070, LOC_Os10g35090, LOC_Os10g35110, LOC_Os10g35130, LOC_Os10g35140, LOC_Os10g35190, LOC_Os10g35230, LOC_Os10g35250,
LOC_Os10g35270, LOC_Os10g35280, LOC_Os10g35294, LOC_Os10g35310, LOC_Os10g35320, LOC_Os10g35380, LOC_Os10g35424, LOC_Os10g35460, LOC_Os10g35470, LOC_Os10g35520, LOC_Os10g35550, LOC_Os10g35580, LOC_Os10g35650, LOC_Os10g35680, LOC_Os10g35710, LOC_Os10g35720, LOC_Os10g35730, LOC_Os10g35750, LOC_Os10g35760, LOC_Os10g35770, LOC_Os10g35780, LOC_Os10g35790, LOC_Os10g35950, LOC_Os10g36020, LOC_Os10g36030,
LOC_Os10g36070, LOC_Os10g36090, LOC_Os10g36110, LOC_Os10g36190, LOC_Os10g36210, LOC_Os10g36250, LOC_Os10g36260, LOC_Os10g36270, LOC_Os10g36310, LOC_Os10g36320, LOC_Os10g36340, LOC_Os10g36390, LOC_Os10g36430, LOC_Os10g36440, LOC_Os10g36470, LOC_Os10g36480, LOC_Os10g36490, LOC_Os10g36510, LOC_Os10g36580, LOC_Os10g36610, LOC_Os10g36670, LOC_Os10g36680, LOC_Os10g36710, LOC_Os10g36750, LOC_Os10g36760,
LOC_Os10g36770, LOC_Os10g36860, LOC_Os10g36972, LOC_Os10g36980, LOC_Os10g37010, LOC_Os10g37060, LOC_Os10g37079, LOC_Os10g37170, LOC_Os10g37230, LOC_Os10g37260, LOC_Os10g37340, LOC_Os10g37400, LOC_Os10g37480, LOC_Os10g37490, LOC_Os10g37580, LOC_Os10g37604, LOC_Os10g37610, LOC_Os10g37620, LOC_Os10g37640, LOC_Os10g37650, LOC_Os10g37670, LOC_Os10g37680, LOC_Os10g37690, LOC_Os10g37700, LOC_Os10g37710,
LOC_Os10g37780, LOC_Os10g37840, LOC_Os10g37920, LOC_Os10g37960, LOC_Os10g37980, LOC_Os10g37990, LOC_Os10g38000, LOC_Os10g38080, LOC_Os10g38100, LOC_Os10g38170, LOC_Os10g38189, LOC_Os10g38314, LOC_Os10g38386, LOC_Os10g38420, LOC_Os10g38440, LOC_Os10g38460, LOC_Os10g38520, LOC_Os10g38550, LOC_Os10g38570, LOC_Os10g38664, LOC_Os10g38680, LOC_Os10g38760, LOC_Os10g38770, LOC_Os10g38820, LOC_Os10g38870,
LOC_Os10g38920, LOC_Os10g38930, LOC_Os10g38960, LOC_Os10g38970, LOC_Os10g39020, LOC_Os10g39044, LOC_Os10g39060, LOC_Os10g39084, LOC_Os10g39090, LOC_Os10g39140, LOC_Os10g39190, LOC_Os10g39220, LOC_Os10g39230, LOC_Os10g39310, LOC_Os10g39430, LOC_Os10g39434, LOC_Os10g39460, LOC_Os10g39489, LOC_Os10g39500, LOC_Os10g39510, LOC_Os10g39520, LOC_Os10g39590, LOC_Os10g39640, LOC_Os10g39740, LOC_Os10g39744,
LOC_Os10g39790, LOC_Os10g39800, LOC_Os10g39830, LOC_Os10g39850, LOC_Os10g39860, LOC_Os10g39880, LOC_Os10g39900, LOC_Os10g39932, LOC_Os10g39990, LOC_Os10g40010, LOC_Os10g40060, LOC_Os10g40070, LOC_Os10g40080, LOC_Os10g40120, LOC_Os10g40190, LOC_Os10g40200, LOC_Os10g40210, LOC_Os10g40220, LOC_Os10g40240, LOC_Os10g40280, LOC_Os10g40290, LOC_Os10g40300, LOC_Os10g40390, LOC_Os10g40410, LOC_Os10g40450,
LOC_Os10g40490, LOC_Os10g40530, LOC_Os10g40540, LOC_Os10g40550, LOC_Os10g40555, LOC_Os10g40559, LOC_Os10g40584, LOC_Os10g40600, LOC_Os10g40610, LOC_Os10g40740, LOC_Os10g40770, LOC_Os10g40780, LOC_Os10g40790, LOC_Os10g40820, LOC_Os10g40824, LOC_Os10g40840, LOC_Os10g40900, LOC_Os10g40920, LOC_Os10g41030, LOC_Os10g41050, LOC_Os10g41070, LOC_Os10g41083, LOC_Os10g41090, LOC_Os10g41110, LOC_Os10g41120,
LOC_Os10g41150, LOC_Os10g41160, LOC_Os10g41180, LOC_Os10g41190, LOC_Os10g41220, LOC_Os10g41240, LOC_Os10g41270, LOC_Os10g41280, LOC_Os10g41340, LOC_Os10g41360, LOC_Os10g41410, LOC_Os10g41440, LOC_Os10g41450, LOC_Os10g41460, LOC_Os10g41470, LOC_Os10g41510, LOC_Os10g41590, LOC_Os10g41670, LOC_Os10g41730, LOC_Os10g41740, LOC_Os10g41770, LOC_Os10g41790, LOC_Os10g41810, LOC_Os10g41829, LOC_Os10g41850,
LOC_Os10g41880, LOC_Os10g41940, LOC_Os10g42060, LOC_Os10g42080, LOC_Os10g42090, LOC_Os10g42170, LOC_Os10g42210, LOC_Os10g42250, LOC_Os10g42270, LOC_Os10g42280, LOC_Os10g42320, LOC_Os10g42404, LOC_Os10g42439, LOC_Os10g42448, LOC_Os10g42480, LOC_Os10g42500, LOC_Os10g42520, LOC_Os10g42540, LOC_Os10g42660, LOC_Os10g42730, LOC_Os10g42750, LOC_Os10g42760, LOC_Os10g42800, LOC_Os10g42860, LOC_Os10g42880,
LOC_Os10g42950, LOC_Os10g42970, LOC_Os10g42980, LOC_Os10g43030, LOC_Os11g01010, LOC_Os11g01030, LOC_Os11g01074, LOC_Os11g01090, LOC_Os11g01100, LOC_Os11g01180, LOC_Os11g01210, LOC_Os11g01240, LOC_Os11g01280, LOC_Os11g01290, LOC_Os11g01350, LOC_Os11g01410, LOC_Os11g01420, LOC_Os11g01470, LOC_Os11g01520, LOC_Os11g01540, LOC_Os11g01594, LOC_Os11g01700, LOC_Os11g01710, LOC_Os11g01720, LOC_Os11g01869,
LOC_Os11g01880, LOC_Os11g01890, LOC_Os11g01980, LOC_Os11g02000, LOC_Os11g02020, LOC_Os11g02090, LOC_Os11g02180, LOC_Os11g02210, LOC_Os11g02230, LOC_Os11g02320, LOC_Os11g02450, LOC_Os11g02480, LOC_Os11g02490, LOC_Os11g02510, LOC_Os11g02640, LOC_Os11g02650, LOC_Os11g02660, LOC_Os11g02680, LOC_Os11g02690, LOC_Os11g02740, LOC_Os11g02760, LOC_Os11g02770, LOC_Os11g02774, LOC_Os11g02790, LOC_Os11g02800,
LOC_Os11g02810, LOC_Os11g02830, LOC_Os11g02840, LOC_Os11g02850, LOC_Os11g02930, LOC_Os11g02940, LOC_Os11g03060, LOC_Os11g03080, LOC_Os11g03090, LOC_Os11g03140, LOC_Os11g03180, LOC_Os11g03190, LOC_Os11g03200, LOC_Os11g03320, LOC_Os11g03400, LOC_Os11g03430, LOC_Os11g03450, LOC_Os11g03460, LOC_Os11g03530, LOC_Os11g03650, LOC_Os11g03670, LOC_Os11g03710, LOC_Os11g03720, LOC_Os11g03760, LOC_Os11g03890,
LOC_Os11g03920, LOC_Os11g03940, LOC_Os11g04050, LOC_Os11g04060, LOC_Os11g04070, LOC_Os11g04090, LOC_Os11g04200, LOC_Os11g04220, LOC_Os11g04270, LOC_Os11g04274, LOC_Os11g04280, LOC_Os11g04281, LOC_Os11g04295, LOC_Os11g04330, LOC_Os11g04340, LOC_Os11g04370, LOC_Os11g04380, LOC_Os11g04420, LOC_Os11g04440, LOC_Os11g04470, LOC_Os11g04570, LOC_Os11g04590, LOC_Os11g04650, LOC_Os11g04700, LOC_Os11g04730,
LOC_Os11g04740, LOC_Os11g04760, LOC_Os11g04800, LOC_Os11g04830, LOC_Os11g04850, LOC_Os11g04870, LOC_Os11g04890, LOC_Os11g04894, LOC_Os11g04920, LOC_Os11g04940, LOC_Os11g04950, LOC_Os11g04954, LOC_Os11g04960, LOC_Os11g05050, LOC_Os11g05060, LOC_Os11g05070, LOC_Os11g05130, LOC_Os11g05140, LOC_Os11g05150, LOC_Os11g05170, LOC_Os11g05180, LOC_Os11g05230, LOC_Os11g05240, LOC_Os11g05280, LOC_Os11g05290,
LOC_Os11g05300, LOC_Os11g05310, LOC_Os11g05320, LOC_Os11g05340, LOC_Os11g05350, LOC_Os11g05360, LOC_Os11g05370, LOC_Os11g05394, LOC_Os11g05420, LOC_Os11g05440, LOC_Os11g05450, LOC_Os11g05460, LOC_Os11g05500, LOC_Os11g05530, LOC_Os11g05556, LOC_Os11g05562, LOC_Os11g05570, LOC_Os11g05590, LOC_Os11g05600, LOC_Os11g05630, LOC_Os11g05640, LOC_Os11g05730, LOC_Os11g05850, LOC_Os11g05880, LOC_Os11g05930,
LOC_Os11g05940, LOC_Os11g05970, LOC_Os11g05980, LOC_Os11g05990, LOC_Os11g06030, LOC_Os11g06070, LOC_Os11g06090, LOC_Os11g06170, LOC_Os11g06200, LOC_Os11g06220, LOC_Os11g06230, LOC_Os11g06290, LOC_Os11g06310, LOC_Os11g06320, LOC_Os11g06330, LOC_Os11g06350, LOC_Os11g06360, LOC_Os11g06370, LOC_Os11g06420, LOC_Os11g06520, LOC_Os11g06670, LOC_Os11g06680, LOC_Os11g06690, LOC_Os11g06710, LOC_Os11g06770,
LOC_Os11g06780, LOC_Os11g06810, LOC_Os11g06850, LOC_Os11g06860, LOC_Os11g06930, LOC_Os11g06940, LOC_Os11g06950, LOC_Os11g06970, LOC_Os11g07010, LOC_Os11g07030, LOC_Os11g07070, LOC_Os11g07090, LOC_Os11g07124, LOC_Os11g07230, LOC_Os11g07290, LOC_Os11g07300, LOC_Os11g07320, LOC_Os11g07330, LOC_Os11g07340, LOC_Os11g07350, LOC_Os11g07410, LOC_Os11g07420, LOC_Os11g07470, LOC_Os11g07480, LOC_Os11g07490,
LOC_Os11g07500, LOC_Os11g07510, LOC_Os11g07530, LOC_Os11g07550, LOC_Os11g07590, LOC_Os11g07600, LOC_Os11g07620, LOC_Os11g07650, LOC_Os11g07660, LOC_Os11g07690, LOC_Os11g07700, LOC_Os11g07710, LOC_Os11g07800, LOC_Os11g07870, LOC_Os11g07912, LOC_Os11g07940, LOC_Os11g08020, LOC_Os11g08050, LOC_Os11g08060, LOC_Os11g08140, LOC_Os11g08180, LOC_Os11g08225, LOC_Os11g08230, LOC_Os11g08235, LOC_Os11g08240,
LOC_Os11g08250, LOC_Os11g08260, LOC_Os11g08290, LOC_Os11g08350, LOC_Os11g08360, LOC_Os11g08410, LOC_Os11g08420, LOC_Os11g08440, LOC_Os11g08460, LOC_Os11g08470, LOC_Os11g08500, LOC_Os11g08520, LOC_Os11g08569, LOC_Os11g08590, LOC_Os11g08640, LOC_Os11g08660, LOC_Os11g08670, LOC_Os11g08740, LOC_Os11g08780, LOC_Os11g08850, LOC_Os11g08880, LOC_Os11g08940, LOC_Os11g08950, LOC_Os11g08970, LOC_Os11g08980,
LOC_Os11g09040, LOC_Os11g09050, LOC_Os11g09060, LOC_Os11g09070, LOC_Os11g09080, LOC_Os11g09100, LOC_Os11g09140, LOC_Os11g09190, LOC_Os11g09200, LOC_Os11g09220, LOC_Os11g09240, LOC_Os11g09360, LOC_Os11g09375, LOC_Os11g09414, LOC_Os11g09418, LOC_Os11g09474, LOC_Os11g09510, LOC_Os11g09530, LOC_Os11g09560, LOC_Os11g09580, LOC_Os11g09600, LOC_Os11g09610, LOC_Os11g09630, LOC_Os11g09640, LOC_Os11g09660,
LOC_Os11g09670, LOC_Os11g09700, LOC_Os11g09720, LOC_Os11g09780, LOC_Os11g09800, LOC_Os11g09810, LOC_Os11g09830, LOC_Os11g09850, LOC_Os11g09940, LOC_Os11g09970, LOC_Os11g09979, LOC_Os11g10000, LOC_Os11g10050, LOC_Os11g10190, LOC_Os11g10230, LOC_Os11g10240, LOC_Os11g10250, LOC_Os11g10300, LOC_Os11g10330, LOC_Os11g10340, LOC_Os11g10420, LOC_Os11g10434, LOC_Os11g10500, LOC_Os11g10530, LOC_Os11g10590,
LOC_Os11g10670, LOC_Os11g10740, LOC_Os11g10800, LOC_Os11g10810, LOC_Os11g10850, LOC_Os11g10880, LOC_Os11g10940, LOC_Os11g10960, LOC_Os11g10970, LOC_Os11g11030, LOC_Os11g11080, LOC_Os11g11090, LOC_Os11g11120, LOC_Os11g11140, LOC_Os11g11230, LOC_Os11g11270, LOC_Os11g11310, LOC_Os11g11320, LOC_Os11g11340, LOC_Os11g11350, LOC_Os11g11390, LOC_Os11g11500, LOC_Os11g11520, LOC_Os11g11540, LOC_Os11g11590,
LOC_Os11g11600, LOC_Os11g11650, LOC_Os11g11660, LOC_Os11g11680, LOC_Os11g11720, LOC_Os11g11750, LOC_Os11g11890, LOC_Os11g11930, LOC_Os11g12110, LOC_Os11g12150, LOC_Os11g12160, LOC_Os11g12170, LOC_Os11g12190, LOC_Os11g12250, LOC_Os11g12310, LOC_Os11g12320, LOC_Os11g12390, LOC_Os11g12430, LOC_Os11g12460, LOC_Os11g12520, LOC_Os11g12590, LOC_Os11g12600, LOC_Os11g12610, LOC_Os11g12650, LOC_Os11g12800,
LOC_Os11g13400, LOC_Os11g13420, LOC_Os11g13480, LOC_Os11g13500, LOC_Os11g13520, LOC_Os11g13570, LOC_Os11g13620, LOC_Os11g13630, LOC_Os11g13650, LOC_Os11g13660, LOC_Os11g13680, LOC_Os11g13694, LOC_Os11g13710, LOC_Os11g13720, LOC_Os11g13730, LOC_Os11g13770, LOC_Os11g13790, LOC_Os11g13800, LOC_Os11g13820, LOC_Os11g13830, LOC_Os11g13840, LOC_Os11g13940, LOC_Os11g13980, LOC_Os11g14000, LOC_Os11g14020,
LOC_Os11g14060, LOC_Os11g14160, LOC_Os11g14170, LOC_Os11g14220, LOC_Os11g14230, LOC_Os11g14240, LOC_Os11g14250, LOC_Os11g14280, LOC_Os11g14290, LOC_Os11g14300, LOC_Os11g14320, LOC_Os11g14370, LOC_Os11g14390, LOC_Os11g14400, LOC_Os11g14410, LOC_Os11g14420, LOC_Os11g14500, LOC_Os11g14530, LOC_Os11g14560, LOC_Os11g14600, LOC_Os11g14610, LOC_Os11g14690, LOC_Os11g14740, LOC_Os11g14750, LOC_Os11g14760,
LOC_Os11g14770, LOC_Os11g14810, LOC_Os11g14840, LOC_Os11g14860, LOC_Os11g14930, LOC_Os11g14950, LOC_Os11g14980, LOC_Os11g14990, LOC_Os11g15000, LOC_Os11g15020, LOC_Os11g15120, LOC_Os11g15130, LOC_Os11g15200, LOC_Os11g15220, LOC_Os11g15250, LOC_Os11g15320, LOC_Os11g15360, LOC_Os11g15470, LOC_Os11g15570, LOC_Os11g15580, LOC_Os11g15590, LOC_Os11g15610, LOC_Os11g15710, LOC_Os11g15755, LOC_Os11g16350,
LOC_Os11g16360, LOC_Os11g16370, LOC_Os11g16400, LOC_Os11g16420, LOC_Os11g16430, LOC_Os11g16440, LOC_Os11g16450, LOC_Os11g16470, LOC_Os11g16500, LOC_Os11g16540, LOC_Os11g16590, LOC_Os11g16610, LOC_Os11g16760, LOC_Os11g16800, LOC_Os11g16810, LOC_Os11g16820, LOC_Os11g17040, LOC_Os11g17060, LOC_Os11g17220, LOC_Os11g17350, LOC_Os11g17380, LOC_Os11g17480, LOC_Os11g17490, LOC_Os11g17504, LOC_Os11g17520,
LOC_Os11g17560, LOC_Os11g17620, LOC_Os11g17790, LOC_Os11g17810, LOC_Os11g17870, LOC_Os11g17910, LOC_Os11g18070, LOC_Os11g18160, LOC_Os11g18250, LOC_Os11g18280, LOC_Os11g18300, LOC_Os11g18430, LOC_Os11g18520, LOC_Os11g18610, LOC_Os11g18630, LOC_Os11g18680, LOC_Os11g18690, LOC_Os11g18710, LOC_Os11g18730, LOC_Os11g18740, LOC_Os11g18750, LOC_Os11g18760, LOC_Os11g18780, LOC_Os11g18830, LOC_Os11g18860,
LOC_Os11g18880, LOC_Os11g18890, LOC_Os11g18930, LOC_Os11g18980, LOC_Os11g19050, LOC_Os11g19140, LOC_Os11g19149, LOC_Os11g19220, LOC_Os11g19250, LOC_Os11g19290, LOC_Os11g19320, LOC_Os11g19420, LOC_Os11g19454, LOC_Os11g19480, LOC_Os11g19520, LOC_Os11g19530, LOC_Os11g19690, LOC_Os11g19710, LOC_Os11g19740, LOC_Os11g19810, LOC_Os11g19850, LOC_Os11g19864, LOC_Os11g19900, LOC_Os11g19930, LOC_Os11g20010,
LOC_Os11g20020, LOC_Os11g20070, LOC_Os11g20170, LOC_Os11g20179, LOC_Os11g20260, LOC_Os11g20270, LOC_Os11g20290, LOC_Os11g20310, LOC_Os11g20500, LOC_Os11g20554, LOC_Os11g20580, LOC_Os11g20600, LOC_Os11g20610, LOC_Os11g20689, LOC_Os11g20750, LOC_Os11g20760, LOC_Os11g21870, LOC_Os11g21910, LOC_Os11g21990, LOC_Os11g22050, LOC_Os11g22070, LOC_Os11g22090, LOC_Os11g22110, LOC_Os11g22200, LOC_Os11g22230,
LOC_Os11g22280, LOC_Os11g22290, LOC_Os11g22430, LOC_Os11g22460, LOC_Os11g22540, LOC_Os11g22760, LOC_Os11g23000, LOC_Os11g23040, LOC_Os11g23080, LOC_Os11g23242, LOC_Os11g23750, LOC_Os11g23810, LOC_Os11g23850, LOC_Os11g23900, LOC_Os11g24080, LOC_Os11g24090, LOC_Os11g24220, LOC_Os11g24290, LOC_Os11g24360, LOC_Os11g24420, LOC_Os11g24500, LOC_Os11g24570, LOC_Os11g24590, LOC_Os11g24600, LOC_Os11g24610,
LOC_Os11g24620, LOC_Os11g24630, LOC_Os11g24640, LOC_Os11g24740, LOC_Os11g24800, LOC_Os11g24870, LOC_Os11g25030, LOC_Os11g25130, LOC_Os11g25140, LOC_Os11g25380, LOC_Os11g25410, LOC_Os11g25420, LOC_Os11g25470, LOC_Os11g25530, LOC_Os11g25640, LOC_Os11g25650, LOC_Os11g25740, LOC_Os11g25750, LOC_Os11g25770, LOC_Os11g25980, LOC_Os11g25990, LOC_Os11g26050, LOC_Os11g26080, LOC_Os11g26100, LOC_Os11g26130,
LOC_Os11g26150, LOC_Os11g26160, LOC_Os11g26210, LOC_Os11g26220, LOC_Os11g26240, LOC_Os11g26290, LOC_Os11g26330, LOC_Os11g26350, LOC_Os11g26420, LOC_Os11g26440, LOC_Os11g26530, LOC_Os11g26630, LOC_Os11g26660, LOC_Os11g26690, LOC_Os11g26720, LOC_Os11g26770, LOC_Os11g26795, LOC_Os11g26860, LOC_Os11g26900, LOC_Os11g26910, LOC_Os11g26920, LOC_Os11g26950, LOC_Os11g26990, LOC_Os11g27020, LOC_Os11g27110,
LOC_Os11g27120, LOC_Os11g27300, LOC_Os11g27380, LOC_Os11g27530, LOC_Os11g27600, LOC_Os11g27630, LOC_Os11g27670, LOC_Os11g27680, LOC_Os11g27710, LOC_Os11g27720, LOC_Os11g27799, LOC_Os11g27840, LOC_Os11g27980, LOC_Os11g28150, LOC_Os11g28210, LOC_Os11g28220, LOC_Os11g28250, LOC_Os11g28340, LOC_Os11g28350, LOC_Os11g28360, LOC_Os11g28390, LOC_Os11g28430, LOC_Os11g28460, LOC_Os11g28480, LOC_Os11g28510,
LOC_Os11g28590, LOC_Os11g28740, LOC_Os11g28770, LOC_Os11g28830, LOC_Os11g28860, LOC_Os11g28910, LOC_Os11g28920, LOC_Os11g28950, LOC_Os11g28980, LOC_Os11g28990, LOC_Os11g29170, LOC_Os11g29190, LOC_Os11g29230, LOC_Os11g29250, LOC_Os11g29260, LOC_Os11g29274, LOC_Os11g29300, LOC_Os11g29330, LOC_Os11g29340, LOC_Os11g29350, LOC_Os11g29360, LOC_Os11g29370, LOC_Os11g29380, LOC_Os11g29390, LOC_Os11g29400,
LOC_Os11g29420, LOC_Os11g29430, LOC_Os11g29440, LOC_Os11g29480, LOC_Os11g29500, LOC_Os11g29540, LOC_Os11g29550, LOC_Os11g29600, LOC_Os11g29620, LOC_Os11g29670, LOC_Os11g29700, LOC_Os11g29710, LOC_Os11g29750, LOC_Os11g29760, LOC_Os11g29800, LOC_Os11g29810, LOC_Os11g29850, LOC_Os11g29880, LOC_Os11g29900, LOC_Os11g30000, LOC_Os11g30030, LOC_Os11g30040, LOC_Os11g30080, LOC_Os11g30140, LOC_Os11g30180,
LOC_Os11g30210, LOC_Os11g30220, LOC_Os11g30300, LOC_Os11g30400, LOC_Os11g30450, LOC_Os11g30530, LOC_Os11g30540, LOC_Os11g30552, LOC_Os11g30590, LOC_Os11g30640, LOC_Os11g30700, LOC_Os11g30720, LOC_Os11g30880, LOC_Os11g30930, LOC_Os11g30950, LOC_Os11g30990, LOC_Os11g31020, LOC_Os11g31060, LOC_Os11g31100, LOC_Os11g31120, LOC_Os11g31160, LOC_Os11g31200, LOC_Os11g31220, LOC_Os11g31230, LOC_Os11g31440,
LOC_Os11g31450, LOC_Os11g31470, LOC_Os11g31490, LOC_Os11g31500, LOC_Os11g31510, LOC_Os11g31590, LOC_Os11g31600, LOC_Os11g31610, LOC_Os11g31630, LOC_Os11g31650, LOC_Os11g31660, LOC_Os11g31690, LOC_Os11g31760, LOC_Os11g31780, LOC_Os11g31800, LOC_Os11g31820, LOC_Os11g31880, LOC_Os11g31890, LOC_Os11g31920, LOC_Os11g32040, LOC_Os11g32050, LOC_Os11g32090, LOC_Os11g32150, LOC_Os11g32170, LOC_Os11g32210
